UDP-N-acetyl-alpha-D-glucosamine biosynthesis in Aquilegia coerulea

Class: Nucleotide-sugar biosynthesis. Proteins placed by automatic annotation (unreviewed entries).

Sub-pathway: N-acetyl-alpha-D-glucosamine 1-phosphate from alpha-D-glucosamine 6-phosphate (route I)
Step 1 of 2: glucosamine-phosphate N-acetyltransferase (EC 2.3.1.4). Genes: AQUCO_00900495v1 (A0A2G5EDX3), AQUCO_00400132v1 (A0A2G5ETJ2)
  D-glucosamine 6-phosphate + acetyl-CoA = N-acetyl-D-glucosamine 6-phosphate + CoA + H(+) [RHEA:10292]
Step 2 of 2: phosphoacetylglucosamine mutase (EC 5.4.2.3). Genes: AQUCO_00200318v1 (A0A2G5F2R0)
  N-acetyl-alpha-D-glucosamine 1-phosphate = N-acetyl-D-glucosamine 6-phosphate [RHEA:23804]

Not placed at a step:
Other members. Genes: AQUCO_01600440v1 (A0A2G5DRM7)
